CTP biosynthesis via de novo pathway in Streptomyces phyllanthi

Class: Pyrimidine metabolism. Proteins placed by automatic annotation (unreviewed entries).

Sub-pathway: UDP from UMP (UMPK route)
Step 1 of 1: UMP kinase (EC 2.7.4.22). Genes: pyrH (FNH04_14430, A0A5N8W0L9)
  UMP + ATP = UDP + ADP [RHEA:24400]

Sub-pathway: CTP from UDP
Step 2 of 2: CTP synthase (glutamine hydrolyzing) (EC 6.3.4.2). Genes: FNH04_18170 (A0A5N8W630), FNH04_31625 (A0A5N8WAY9)
  UTP + L-glutamine + ATP + H2O = CTP + L-glutamate + ADP + phosphate + 2 H(+) [RHEA:26426]
Step 2 of 2: CTP synthase (glutamine hydrolyzing) (EC 6.3.4.2). Genes: pyrG (FNH04_12460, A0A5N8VZL3)
  UTP + L-glutamine + ATP + H2O = CTP + L-glutamate + ADP + phosphate + 2 H(+) [RHEA:26426]
  UTP + NH4(+) + ATP = CTP + ADP + phosphate + 2 H(+) [RHEA:16597]
  L-glutamine + H2O = L-glutamate + NH4(+) [RHEA:15889]
